Formaldehyde degradation in Ciceribacter ferrooxidans

Class: One-carbon metabolism. Proteins placed by automatic annotation (unreviewed entries).

Sub-pathway: formate from formaldehyde (H(4)MPT route)
Step 3 of 5: methenyltetrahydromethanopterin cyclohydrolase (EC 3.5.4.27). Genes: mch (EUU22_15870, A0A4Q2T1B4)
  5,10-methenyl-5,6,7,8-tetrahydromethanopterin + H2O = N(5)-formyl-5,6,7,8-tetrahydromethanopterin + H(+) [RHEA:19053]
Step 4 of 5: formylmethanofuran--tetrahydromethanopterin N-formyltransferase (EC 2.3.1.101). Genes: fhcD (EUU22_15835, A0A4Q2T185)
  N-formylmethanofuran + 5,6,7,8-tetrahydromethanopterin + H(+) = N(5)-formyl-5,6,7,8-tetrahydromethanopterin + methanofuran [RHEA:18061]
